MapMan bin: Coenzyme metabolism > chlorophyll metabolism > chlorophyll catabolism > PAO-phyllobilin pathway > pheophytin pheophorbide hydrolase (PPH)
Species: Schrenkiella parvula
Database: MapMan bin assignment (PLAZA 5.0)
Identifier: 7.13.2.5.2
Parent bin: Coenzyme metabolism > chlorophyll metabolism > chlorophyll catabolism > PAO-phyllobilin pathway

Genes assigned to this bin (1):
- Sp6g30220
